Oxidative phosphorylation in Suillus luteus UH-Slu-Lm8-n1

Class: Energy metabolism. Proteins placed by automatic annotation (unreviewed entries).

Other members. Genes: CY34DRAFT_109248 (A0A0D0A6A7), CY34DRAFT_797788 (A0A0D0B3J0)
